Organism: Chondrus crispus
Source: MapMan bin assignment (Mercator4 X4, Ensembl Plants 39)

Genes assigned to this bin (1):
- CHC_T00008929001 (ketol-acid reductoisomerase)

MapMan bin: Amino acid metabolism > biosynthesis > aspartate family > aspartate-derived amino acids > isoleucine > ketol-acid reductoisomerase
Identifier: 4.1.2.2.8.4
Parent bin: Amino acid metabolism > biosynthesis > aspartate family > aspartate-derived amino acids > isoleucine
